Acetyl-CoA biosynthesis in Vibrio nigripulchritudo

Class: Metabolic intermediate biosynthesis. Proteins placed by automatic annotation (unreviewed entries).

Sub-pathway: acetyl-CoA from acetate
Step 1 of 2: acetate kinase (EC 2.7.2.1). Genes: ackA (VIBNI_A2401, U4KG81), ackA (VIBNI_B1211, U4KH55)
  acetate + ATP = acetyl phosphate + ADP [RHEA:11352]
Step 2 of 2: phosphate acetyltransferase (EC 2.3.1.8). Genes: pta (VIBNI_A2402, U4K739)
  acetyl-CoA + phosphate = acetyl phosphate + CoA [RHEA:19521]
